Murein Recycling in Pseudomonas oryzae KCTC 32247
Subsystem of EMBL GEMs Pseudomonas oryzae KCTC 32247, a genome-scale metabolic model of Pseudomonas oryzae KCTC 32247. It holds 28 reactions and 19 genes.
The model file names no subsystems; reactions are grouped by the subsystem or pathway that their identifiers have in BiGG, VMH, KEGG or MetaCyc, so a group may be only a fragment of its pathway.

1. L-alanyl-gamma-L-glutamate peptidase, EC 3.4.13.18
   L-alanine-L-glutamate + H2O => L-Alanine + L-Glutamate  (cytosol)
   Genes: WP_090352268.1

2. Murein D,D-endopeptidase (murein3px4p) (periplasm)
   H2O + Two disacharide linked murein units, tripeptide crosslinked tetrapeptide (A2pm->D-ala) (middle of chain) => Two linked disacharide tetrapeptide and tripeptide murein units (uncrosslinked, middle of chain)  (periplasm)
   Genes: WP_090349218.1 or WP_090351116.1

3. Murein lytic transglycosylase (murein4p3p) (periplasm)
   Two linked disacharide tetrapeptide and tripeptide murein units (uncrosslinked, middle of chain) => N-Acetyl-D-glucosamine(anhydrous)N-Acetylmuramyl-tripeptide + N-Acetyl-D-glucosamine(anhydrous)N-Acetylmuramyl-tetrapeptide  (periplasm)
   Genes: WP_090347478.1 or WP_090349406.1 or WP_090349480.1 or WP_090352234.1

4. N-Acetyl-D-glucosamine(anhydrous)N-Acetylmuramyl-tripeptide amidase (periplasm)
   N-Acetyl-D-glucosamine(anhydrous)N-Acetylmuramyl-tripeptide + H2O => L-alanine-D-glutamate-meso-2,6-diaminoheptanedioate + N-Acetyl-D-glucosamine(anhydrous)N-Acetylmuramic acid  (periplasm)
   Genes: WP_090351809.1

5. Tripeptide (LalaDgluMdap) transport via ABC system (periplasm)
   ATP [cytosol] + H2O [cytosol] + L-alanine-D-glutamate-meso-2,6-diaminoheptanedioate [periplasm] => L-alanine-D-glutamate-meso-2,6-diaminoheptanedioate [cytosol] + ADP [cytosol] + H+ [cytosol] + Phosphate [cytosol]

6. UDP-N-acetylmuramate:L-alanyl-gamma-D-glutamyl-meso-diaminopimelate ligase
   L-alanine-D-glutamate-meso-2,6-diaminoheptanedioate + ATP + UDP-N-acetylmuramate => ADP + H+ + Phosphate + UDP-N-acetylmuramoyl-L-alanyl-D-gamma-glutamyl-meso-2,6-diaminopimelate  (cytosol)
   Genes: WP_090350058.1

7. GlcNAc-anhMurNAc transport in via proton symport (periplasm)
   N-Acetyl-D-glucosamine(anhydrous)N-Acetylmuramic acid [periplasm] + H+ [periplasm] => N-Acetyl-D-glucosamine(anhydrous)N-Acetylmuramic acid [cytosol] + H+ [cytosol]
   Genes: WP_090347168.1

8. N-Acetyl-D-glucosamine(anhydrous)N-Acetylmuramyl beta -1,4-N-acetylglucosaminidase
   N-Acetyl-D-glucosamine(anhydrous)N-Acetylmuramic acid + H2O => N-Acetyl-D-glucosamine + 1,6-anhydrous-N-Acetylmuramate  (cytosol)
   Genes: WP_090348734.1

9. N-acetylglucosamine kinase, EC 2.7.1.59
   N-Acetyl-D-glucosamine + ATP => N-Acetyl-D-glucosamine 6-phosphate + ADP + H+  (cytosol)

10. 1,6-anhydrous-N-Acetylmuramate kinase
   1,6-anhydrous-N-Acetylmuramate + ATP + H2O => N-acetylmuramate 6-phosphate + ADP + H+  (cytosol)
   Genes: WP_090350259.1

11. GlcNAc-anhMurNAc tripeptide transport in via proton symport (periplasm)
   N-Acetyl-D-glucosamine(anhydrous)N-Acetylmuramyl-tripeptide [periplasm] + H+ [periplasm] => N-Acetyl-D-glucosamine(anhydrous)N-Acetylmuramyl-tripeptide [cytosol] + H+ [cytosol]
   Genes: WP_090347168.1

12. N-Acetyl-D-glucosamine(anhydrous)N-Acetylmuramyl-tripeptide amidase
   N-Acetyl-D-glucosamine(anhydrous)N-Acetylmuramyl-tripeptide + H2O => L-alanine-D-glutamate-meso-2,6-diaminoheptanedioate + N-Acetyl-D-glucosamine(anhydrous)N-Acetylmuramic acid  (cytosol)
   Genes: WP_090349424.1

13. N-Acetyl-D-glucosamine(anhydrous)N-Acetylmuramyl-tripeptide beta -1,4-N-acetylglucosaminidase
   N-Acetyl-D-glucosamine(anhydrous)N-Acetylmuramyl-tripeptide + H2O => N-Acetyl-D-glucosamine + 1,6-anhydrous-N-Acetylmuramyl-tripeptide  (cytosol)
   Genes: WP_090348734.1

14. Anhydrous-N-Acetylmuramyl-tripeptide amidase
   1,6-anhydrous-N-Acetylmuramyl-tripeptide + H2O => L-alanine-D-glutamate-meso-2,6-diaminoheptanedioate + 1,6-anhydrous-N-Acetylmuramate  (cytosol)
   Genes: WP_090349424.1

15. GlcNAc-anhMurNAc tetrapeptide transport in via proton symport (periplasm)
   N-Acetyl-D-glucosamine(anhydrous)N-Acetylmuramyl-tetrapeptide [periplasm] + H+ [periplasm] => N-Acetyl-D-glucosamine(anhydrous)N-Acetylmuramyl-tetrapeptide [cytosol] + H+ [cytosol]
   Genes: WP_090347168.1

16. N-Acetyl-D-glucosamine(anhydrous)N-Acetylmuramyl-tetrapeptide amidase
   N-Acetyl-D-glucosamine(anhydrous)N-Acetylmuramyl-tetrapeptide + H2O => L-alanine-D-glutamate-meso-2,6-diaminoheptanedioate-D-alanine + N-Acetyl-D-glucosamine(anhydrous)N-Acetylmuramic acid  (cytosol)
   Genes: WP_090349424.1

17. UDP-N-acetylmuramate:L-alanyl-gamma-D-glutamyl-meso-diaminopimelate-D-alanine ligase
   L-alanine-D-glutamate-meso-2,6-diaminoheptanedioate-D-alanine + ATP + UDP-N-acetylmuramate => ADP + H+ + Phosphate + UDP-N-acetylmuramoyl-L-alanyl-D-gamma-glutamyl-meso-2,6-diaminopimelate-D-alanine  (cytosol)
   Genes: WP_090350058.1

18. UDP-N-acetylmuramoyl-L-alanyl-D-gamma-glutamyl-meso-2,6-diaminopimelate-D-alanine L,D-carboxypeptidase
   H2O + UDP-N-acetylmuramoyl-L-alanyl-D-gamma-glutamyl-meso-2,6-diaminopimelate-D-alanine => D-Alanine + UDP-N-acetylmuramoyl-L-alanyl-D-gamma-glutamyl-meso-2,6-diaminopimelate  (cytosol)

19. N-Acetyl-D-glucosamine(anhydrous)N-Acetylmuramyl-tetrapeptide beta -1,4-N-acetylglucosaminidase
   N-Acetyl-D-glucosamine(anhydrous)N-Acetylmuramyl-tetrapeptide + H2O => N-Acetyl-D-glucosamine + 1,6-anhydrous-N-Acetylmuramyl-tetrapeptide  (cytosol)
   Genes: WP_090348734.1

20. Anhydrous-N-Acetylmuramyl-tetrapeptide amidase
   1,6-anhydrous-N-Acetylmuramyl-tetrapeptide + H2O => L-alanine-D-glutamate-meso-2,6-diaminoheptanedioate-D-alanine + 1,6-anhydrous-N-Acetylmuramate  (cytosol)
   Genes: WP_090349424.1

21. Murein D,D-endopeptidase (murein5px4p) (periplasm)
   H2O + Two disacharide linked murein units, pentapeptide crosslinked tetrapeptide (A2pm->D-ala) (middle of chain) => Two linked disacharide pentapeptide and tetrapeptide murein units (uncrosslinked, middle of chain)  (periplasm)
   Genes: WP_090349218.1 or WP_090351116.1

22. Murein D,D-endopeptidase (murein4px4px4p) (periplasm)
   H2O + Three disacharide linked murein units (tetrapeptide crosslinked tetrapeptide (A2pm->D-ala) & tetrapeptide corsslinked tetrapeptide (A2pm->D-ala)) (middle of chain) => Three disacharide linked murein units (tetrapeptide crosslinked tetrapeptide (A2pm->D-ala), one uncrosslinked tetrapaptide) (middle of chain)  (periplasm)
   Genes: WP_090349218.1 or WP_090351116.1

23. Murein lytic transglycosylase (murein4px4p4p) (periplasm)
   Three disacharide linked murein units (tetrapeptide crosslinked tetrapeptide (A2pm->D-ala), one uncrosslinked tetrapaptide) (middle of chain) => N-Acetyl-D-glucosamine(anhydrous)N-Acetylmuramyl-tetrapeptide + Two disacharide linked murein units, tetrapeptide corsslinked tetrapeptide (A2pm->D-ala) (middle of chain)  (periplasm)
   Genes: WP_090347478.1 or WP_090349406.1 or WP_090349480.1 or WP_090352234.1

24. Murein D,D-endopeptidase (murein4px4p) (periplasm)
   H2O + Two disacharide linked murein units, tetrapeptide corsslinked tetrapeptide (A2pm->D-ala) (middle of chain) => Two linked disacharide tetrapeptide murein units (uncrosslinked, middle of chain)  (periplasm)
   Genes: WP_090349218.1 or WP_090351116.1

25. Murein lytic transglycosylase (murein4p4p) (periplasm)
   Two linked disacharide tetrapeptide murein units (uncrosslinked, middle of chain) => 2 N-Acetyl-D-glucosamine(anhydrous)N-Acetylmuramyl-tetrapeptide  (periplasm)
   Genes: WP_090347478.1 or WP_090349406.1 or WP_090349480.1 or WP_090352234.1

26. Murein L,D-endopeptidase (murein3px3p) (periplasm)
   H2O + Two disacharide linked murein units, tripeptide crosslinked tripeptide (A2pm->A2pm) (middle of chain) => Two linked disacharide tripeptide murein units (uncrosslinked, middle of chain)  (periplasm)
   Genes: WP_090347160.1 or WP_090348705.1 or WP_090349261.1 or WP_090349946.1 or WP_090351356.1 or WP_090351358.1

27. Murein lytic transglycosylase (murein3p3p) (periplasm)
   Two linked disacharide tripeptide murein units (uncrosslinked, middle of chain) => 2 N-Acetyl-D-glucosamine(anhydrous)N-Acetylmuramyl-tripeptide  (periplasm)
   Genes: WP_090347478.1 or WP_090349406.1 or WP_090349480.1 or WP_090352234.1

28. Murein L,D-endopeptidase (murein5px3p) (periplasm)
   H2O + Two disacharide linked murein units, pentapeptide corsslinked tripeptide (A2pm->A2pm) (middle of chain) => Two linked disacharide pentapeptide and tripeptide murein units (uncrosslinked, middle of chain)  (periplasm)
   Genes: WP_090347160.1 or WP_090348705.1 or WP_090349261.1 or WP_090349946.1 or WP_090351356.1 or WP_090351358.1